D-alanine biosynthesis in Staphylococcus simiae CCM 7213 = CCUG 51256

Class: Amino-acid biosynthesis. Proteins placed by automatic annotation (unreviewed entries).

Sub-pathway: D-alanine from L-alanine
Step 1 of 1: alanine racemase (EC 5.1.1.1). Genes: SS7213T_12377 (G5JLV6)
  L-alanine = D-alanine [RHEA:20249]
